N-acetylmuramate degradation in Jeotgalibacillus salarius

Class: Amino-sugar metabolism. Proteins placed by automatic annotation (unreviewed entries).

Member: N-acetylmuramic acid 6-phosphate etherase (EC 4.2.1.126). Genes: murQ (E2626_13610, A0A4Y8LH07)
  N-acetyl-D-muramate 6-phosphate + H2O = N-acetyl-D-glucosamine 6-phosphate + (R)-lactate [RHEA:26410]
